Organism: Manihot esculenta
Source: MapMan bin assignment (MapMan store resource 540)

CYCLIN regulatory protein activities (54):
- LOC110617444 (cyclin-T1-3)
- LOC110606137 (cyclin-A1-1)
- manes.09g093800
- LOC110622928 (G2/mitotic-specific cyclin-2)
- manes.s050700
- LOC110627986 (cyclin-D4-1)
- LOC110606035 (cyclin-D3-1)
- manes.s038900
- LOC110621438 (G2/mitotic-specific cyclin S13-7)
- LOC110629656 (cyclin-D5-1)
- LOC110629780 (cyclin-C1-2)
- LOC110622703 (cyclin-U2-1)
- LOC110629674 (protein IN CHLOROPLAST ATPASE BIOGENESIS, chloroplastic)
- LOC110615068 (cyclin-U2-1)
- LOC110629347 (cyclin-U1-1)
- LOC110615657 (cyclin-D1-1)
- LOC110622067 (cyclin-H1-1)
- LOC110627789 (cyclin-D3-2)
- LOC110621162 (cyclin-L1-1)
- LOC110615111 (cyclin-U4-1)
- LOC110603207 (putative cyclin-B3-1)
- LOC110605575 (putative cyclin-D6-1)
- LOC110599636 (cyclin-T1-4)
- LOC110624502 (cyclin-D1-1)
- LOC110607526 (cyclin-D4-2)
- LOC110624623 (G2/mitotic-specific cyclin C13-1)
- LOC110615021 (cyclin-B2-3)
- LOC110620592 (G2/mitotic-specific cyclin S13-7)
- LOC110614564 (cyclin-D3-1)
- LOC110605645 (cyclin-SDS)
- LOC110606409 (putative cyclin-A3-1)
- LOC110606382 (cyclin-D3-1)
- LOC110610856 (cyclin-A2-2)
- LOC110615019 (putative cyclin-A3-1)
- LOC110620489 (cyclin-P3-1)
- LOC110628785 (cyclin-D5-1)
- LOC110613038 (cyclin-A2-4)
- LOC110609640 (G2/mitotic-specific cyclin S13-7)
- LOC110628764 (cyclin-D1-1)
- LOC110614259 (cyclin-P3-1)
- LOC110610203 (cyclin-D1-1)
- LOC110617785 (cyclin-U4-1)
- LOC110609054 (G2/mitotic-specific cyclin-2)
- manes.05g181500
- LOC110631149 (cyclin-U4-1)
- LOC110629508 (cyclin-D3-2)
- LOC110622616 (cyclin-U4-1)
- LOC110607009 (cyclin-D5-2)
- LOC110612176 (cyclin-T1-4)
- LOC110618795 (cyclin-D3-1)
- manes.10g078600
- LOC110615769 (cyclin-T1-3)
- LOC110608617 (cyclin-A1-1)
- LOC110606378 (cyclin-B2-4)

CYCLIN-dependent protein kinase complex (15):
LOC110609514, LOC110613210, LOC110617871, LOC110628199, LOC110628329, LOC110622755, LOC110617698, LOC110611738, LOC110630061, LOC110625804, LOC110605808, LOC110600336, manes.02g137800, LOC110615874, LOC110620861

CYCLIN-dependent protein kinase inhibitor activities (28):
- LOC110600804 (cyclin-dependent protein kinase inhibitor SMR6)
- LOC110601974 (cyclin-dependent kinase inhibitor 4)
- LOC110605556 (cyclin-dependent protein kinase inhibitor SMR6)
- LOC110611908 (cyclin-dependent kinase inhibitor 5)
- LOC110612894 (cyclin-dependent protein kinase inhibitor SMR5)
- LOC110614042 (cyclin-dependent protein kinase inhibitor SMR10)
- LOC110617072 (cyclin-dependent protein kinase inhibitor SMR9)
- LOC110618827 (cyclin-dependent kinase inhibitor 7)
- LOC110620546 (cyclin-dependent protein kinase inhibitor SMR11)
- LOC110621860 (cyclin-dependent protein kinase inhibitor SMR11)
- LOC110623779 (cyclin-dependent protein kinase inhibitor SMR14)
- LOC110625024 (cyclin-dependent protein kinase inhibitor SMR3)
- LOC110625719 (cyclin-dependent protein kinase inhibitor SMR2)
- LOC110627006 (cyclin-dependent protein kinase inhibitor SMR10)
- LOC110627369 (cyclin-dependent kinase inhibitor 7)
- LOC110627942 (cyclin-dependent protein kinase inhibitor SMR6)
- LOC110629422 (cyclin-dependent kinase inhibitor 7)
- LOC110631063 (cyclin-dependent protein kinase inhibitor SMR9)
- LOC122721542 (cyclin-dependent protein kinase inhibitor SMR6-like)
- LOC122724681 (cyclin-dependent protein kinase inhibitor SMR4)
- manes.02g130300
- manes.05g007500
- manes.07g093500
- manes.07g117700
- manes.09g025100
- manes.10g028900
- manes.10g053200
- manes.12g044500

Key regulatory protein (3):
- LOC110603203 (retinoblastoma-related protein)
- LOC110626249 (retinoblastoma-related protein)
- manes.03g097800

Regulatory checkpoint kinase (2):
- LOC110615001 (wee1-like protein kinase)
- LOC110612392 (wee1-like protein kinase)

Regulatory protein (1):
- LOC110619984 (F-box/LRR-repeat protein 17)

Regulatory helicase (1):
- LOC110625548 (regulator of telomere elongation helicase 1 homolog)

Mobile transcription factor (1):
manes.07g099800

MuvB/DREAM regulatory complexes (13):
LOC110601755, LOC110622629, LOC110614167, manes.03g062000, LOC110606800, LOC110611737, LOC110602841, LOC110613881, LOC110623207, LOC110621301, LOC110604029, LOC110626568, LOC110620397

MapMan bin: Cell division > cell cycle organisation > cell cycle control
Identifier: 13.2.1
Parent bin: Cell division > cell cycle organisation
Child terms with annotated genes: Cell division > cell cycle organisation > cell cycle control > CYCLIN regulatory protein activities (54); Cell division > cell cycle organisation > cell cycle control > CYCLIN-dependent protein kinase complex (15); Cell division > cell cycle organisation > cell cycle control > CYCLIN-dependent protein kinase inhibitor activities (28); Cell division > cell cycle organisation > cell cycle control > key regulatory protein (RBR) (3); Cell division > cell cycle organisation > cell cycle control > regulatory checkpoint kinase (WEE1) (2); Cell division > cell cycle organisation > cell cycle control > regulatory protein (FBL17) (1); Cell division > cell cycle organisation > cell cycle control > regulatory helicase (RTEL) (1); Cell division > cell cycle organisation > cell cycle control > mobile transcription factor (MYB3R1/R4) (1); Cell division > cell cycle organisation > cell cycle control > MuvB/DREAM regulatory complexes (13)
